Solute transport > carrier-mediated transport > MFS superfamily > organic phosphate/glycerol-3-phosphate permease (G3P)
Digitaria exilis, MapMan bin assignment (PLAZA 5.0)

Identifier: 24.2.2.8
Parent bin: Solute transport > carrier-mediated transport > MFS superfamily

Genes assigned to this bin (11):
Dexi1A01G0022160, Dexi7A01G0014990, Dexi7B01G0015770, Dexi1A01G0022530, Dexi4A01G0005920, Dexi1B01G0021530, Dexi1B01G0020890, Dexi6B01G0004220, Dexi6A01G0004570, DexiUA01G0002740, Dexi4B01G0004960
